Pathway: Lysine biosynthesis - Desulfurobacterium thermolithotrophum
KEGG pathway dte00300
Organism: Desulfurobacterium thermolithotrophum (Prokaryotes > Bacteria > Aquificota > Desulfurobacterium)
The steps and any description are KEGG's general ones. This genome's genes are matched to them by orthology.
Class: Metabolism > Amino acid metabolism

Lysine biosynthesis, succinyl-DAP pathway, aspartate => lysine (module M00016, complete in this genome)
(1) L-Aspartate => 4-Phospho-L-aspartate. ATP + L-Aspartate <=> ADP + 4-Phospho-L-aspartate (R00480, EC 2.7.2.4). Catalysed by aspartate kinase: Dester_0231.
(2) 4-Phospho-L-aspartate => L-Aspartate 4-semialdehyde. L-Aspartate 4-semialdehyde + Orthophosphate + NADP+ <=> 4-Phospho-L-aspartate + NADPH + H+ (R02291, EC 1.2.1.11). Catalysed by aspartate-semialdehyde dehydrogenase: Dester_1175.
(3) L-Aspartate 4-semialdehyde => (2S,4S)-4-Hydroxy-2,3,4,5-tetrahydrodipicolinate. L-Aspartate 4-semialdehyde + Pyruvate <=> (2S,4S)-4-Hydroxy-2,3,4,5-tetrahydrodipicolinate + H2O (R10147, EC 4.3.3.7). Catalysed by 4-hydroxy-tetrahydrodipicolinate synthase: Dester_0023.
(4) (2S,4S)-4-Hydroxy-2,3,4,5-tetrahydrodipicolinate => 2,3,4,5-Tetrahydrodipicolinate. 2,3,4,5-Tetrahydrodipicolinate + NAD+ + H2O <=> (2S,4S)-4-Hydroxy-2,3,4,5-tetrahydrodipicolinate + NADH + H+ (R04198, EC 1.17.1.8). Catalysed by 4-hydroxy-tetrahydrodipicolinate reductase: Dester_0025. Alternatively: 2,3,4,5-Tetrahydrodipicolinate + NADP+ + H2O <=> (2S,4S)-4-Hydroxy-2,3,4,5-tetrahydrodipicolinate + NADPH + H+ (R04199, EC 1.17.1.8). Catalysed by 4-hydroxy-tetrahydrodipicolinate reductase: Dester_0025.
(5) 2,3,4,5-Tetrahydrodipicolinate => N-Succinyl-2-L-amino-6-oxoheptanedioate. Succinyl-CoA + 2,3,4,5-Tetrahydrodipicolinate + H2O <=> CoA + N-Succinyl-2-L-amino-6-oxoheptanedioate (R04365, EC 2.3.1.117). Catalysed by 2,3,4,5-tetrahydropyridine-2,6-dicarboxylate N-succinyltransferase: Dester_0578.
(6) N-Succinyl-2-L-amino-6-oxoheptanedioate <=> N-Succinyl-LL-2,6-diaminoheptanedioate. N-Succinyl-LL-2,6-diaminoheptanedioate + 2-Oxoglutarate <=> N-Succinyl-2-L-amino-6-oxoheptanedioate + L-Glutamate (R04475, EC 2.6.1.17). Catalysed by acetylornithine/N-succinyldiaminopimelate aminotransferase: Dester_0778.
(7) N-Succinyl-LL-2,6-diaminoheptanedioate => LL-2,6-Diaminoheptanedioate. N-Succinyl-LL-2,6-diaminoheptanedioate + H2O <=> Succinate + LL-2,6-Diaminoheptanedioate (R02734, EC 3.5.1.18). Catalysed by succinyl-diaminopimelate desuccinylase: Dester_0326.
(8) LL-2,6-Diaminoheptanedioate <=> meso-2,6-Diaminoheptanedioate (R02735, EC 5.1.1.7). Catalysed by diaminopimelate epimerase: Dester_0439.
(9) meso-2,6-Diaminoheptanedioate => L-Lysine. meso-2,6-Diaminoheptanedioate <=> L-Lysine + CO2 (R00451, EC 4.1.1.20). Catalysed by diaminopimelate decarboxylase: Dester_0277, Dester_0871.

Further reactions
- 2,3,4,5-Tetrahydrodipicolinate <=> LL-2,6-Diaminoheptanedioate. LL-2,6-Diaminoheptanedioate + 2-Oxoglutarate <=> 2,3,4,5-Tetrahydrodipicolinate + L-Glutamate + H2O (R07613, EC 2.6.1.83). Catalysed by LL-diaminopimelate aminotransferase: Dester_0765.
- meso-2,6-Diaminoheptanedioate => UDP-N-acetylmuramoyl-L-alanyl-gamma-D-glutamyl-meso-2,6-diaminopimelate. ATP + UDP-N-acetylmuramoyl-L-alanyl-D-glutamate + meso-2,6-Diaminoheptanedioate <=> ADP + Orthophosphate + UDP-N-acetylmuramoyl-L-alanyl-gamma-D-glutamyl-meso-2,6-diaminopimelate (R02788, EC 6.3.2.13). Catalysed by UDP-N-acetylmuramoyl-L-alanyl-D-glutamate--2,6-diaminopimelate ligase: Dester_0967.
- UDP-N-acetylmuramoyl-L-alanyl-gamma-D-glutamyl-meso-2,6-diaminopimelate => UDP-N-acetylmuramoyl-L-alanyl-D-glutamyl-6-carboxy-L-lysyl-D-alanyl-D-alanine. ATP + UDP-N-acetylmuramoyl-L-alanyl-gamma-D-glutamyl-meso-2,6-diaminopimelate + D-Alanyl-D-alanine <=> ADP + Orthophosphate + UDP-N-acetylmuramoyl-L-alanyl-D-glutamyl-6-carboxy-L-lysyl-D-alanyl-D-alanine (R04617, EC 6.3.2.10). Catalysed by UDP-N-acetylmuramoyl-tripeptide--D-alanyl-D-alanine ligase: Dester_0966.
- L-Homoserine <=> L-Aspartate 4-semialdehyde. L-Homoserine + NAD+ <=> L-Aspartate 4-semialdehyde + NADH + H+ (R01773, EC 1.1.1.3). Catalysed by homoserine dehydrogenase: Dester_0104.
- L-Homoserine <=> L-Aspartate 4-semialdehyde. L-Homoserine + NADP+ <=> L-Aspartate 4-semialdehyde + NADPH + H+ (R01775, EC 1.1.1.3). Catalysed by homoserine dehydrogenase: Dester_0104.

Compounds on the reference map, across all species
Acetyl-CoA; 2-Oxoglutarate; L-Lysine; L-Aspartate; L-Homoserine; 2-Oxoadipate; L-Aspartate 4-semialdehyde; N6-(L-1,3-Dicarboxypropyl)-L-lysine; LL-2,6-Diaminoheptanedioate; meso-2,6-Diaminoheptanedioate; L-2-Aminoadipate; (R)-2-Hydroxybutane-1,2,4-tricarboxylate; 4-Phospho-L-aspartate; L-2-Amino-6-oxoheptanedioate; 2,3,4,5-Tetrahydrodipicolinate; (Z)-But-1-ene-1,2,4-tricarboxylate; L-2-Aminoadipate 6-semialdehyde; N6-Acetyl-LL-2,6-diaminoheptanedioate; N-Succinyl-LL-2,6-diaminoheptanedioate; N-Succinyl-2-L-amino-6-oxoheptanedioate; UDP-N-acetylmuramoyl-L-alanyl-gamma-D-glutamyl-meso-2,6-diaminopimelate; UDP-N-acetylmuramoyl-L-alanyl-D-glutamyl-6-carboxy-L-lysyl-D-alanyl-D-alanine; alpha-Aminoadipoyl-S-acyl enzyme; N-Acetyl-L-2-amino-6-oxopimelate; L-2-Aminoadipate adenylate; Homoisocitrate; L-Pyrrolysine; LysW-gamma-L-alpha-aminoadipate; LysW-gamma-L-alpha-aminoadipyl 6-phosphate; LysW-gamma-L-alpha-aminoadipate 6-semialdehyde; LysW-gamma-L-lysine; (2S,4S)-4-Hydroxy-2,3,4,5-tetrahydrodipicolinate; (2R,3R)-3-Methylornithine; (2R,3R)-3-Methylornithinyl-N6-lysine; (2R,3R)-3-Methylglutamyl-5-semialdehyde-N6-lysine

Modules complete in this genome
- Lysine biosynthesis, DAP aminotransferase pathway, aspartate => lysine (M00527)
- Lysine biosynthesis, succinyl-DAP pathway, aspartate => lysine (M00016)

Related pathways
- Glycolysis / Gluconeogenesis; Citrate cycle (TCA cycle); Alanine, aspartate and glutamate metabolism; Glycine, serine and threonine metabolism; Peptidoglycan biosynthesis; Pyruvate metabolism
